Protein lipoylation via endogenous pathway in Xylona heveae TC161

Class: Protein modification. Proteins placed by automatic annotation (unreviewed entries).

Sub-pathway: protein N(6)-(lipoyl)lysine from octanoyl-[acyl-carrier-protein]
Step 1 of 2: lipoyl(octanoyl) transferase (EC 2.3.1.181). Genes: L228DRAFT_212094 (A0A165FY53)
  octanoyl-[ACP] + L-lysyl-[protein] = N(6)-octanoyl-L-lysyl-[protein] + holo-[ACP] + H(+) [RHEA:17665]
Step 2 of 2: lipoyl synthase (EC 2.8.1.8). Genes: L228DRAFT_215117 (A0A164ZMK4)
  [[Fe-S] cluster scaffold protein carrying a second [4Fe-4S](2+) cluster] + N(6)-octanoyl-L-lysyl-[protein] + 2 oxidized [2Fe-2S]-[ferredoxin] + 2 S-adenosyl-L-methionine + 4 H(+) = [[Fe-S] cluster scaffold protein] + N(6)-[(R)-dihydrolipoyl]-L-lysyl-[protein] + 4 Fe(3+) + 2 hydrogen sulfide + 2 5'-deoxyadenosine + 2 L-methionine + 2 reduced [2Fe-2S]-[ferredoxin] [RHEA:16585]
